Chmp6
Organism: Rattus norvegicus (translated from human by orthology)
Identifier: A0A8I6AQ75

Regulation collected from pathway and interaction resources:
1. A0A0G2JSI8 regulates transcription of Chmp6 [HTRIdb; PMID 20610535]
2. Binding partners, no direction known: Chmp4b [HINT, HPRD, Lit-BM-17; PMID 14505570, 15511219, 16730941, 33961781]; Snf8 [HINT, HPRD, Lit-BM-17, Wang; PMID 14505570, 16371348, 33961781]; Vps25 [HINT, HPRD, HuRI, IntAct, Lit-BM-17; PMID 14505570, 15511219, 16371348, 16730941, 16856878, 16973552, 19686684, 33961781, 32296183]; Vps36 [HINT, HPRD; PMID 14505570, 33961781]